A KEGG organism pathway
Organism: Xanthobacter dioxanivorans (Prokaryotes > Bacteria > Alphaproteobacteria > Xanthobacter)
Genes are placed on KEGG's reference pathway by orthology. The organism may not use every step.

[Reactions]
  2-Bromomaleylacetate => 2-Maleylacetate. 2-Bromomaleylacetate + NADH + H+ <=> 2-Maleylacetate + NAD+ + Bromide (R07781, EC 1.3.1.32). Catalysed by maleylacetate reductase: EZH22_27570.
  Bromoxynil => 3,5-Dibromo-4-hydroxybenzamide. Bromoxynil + H2O <=> 3,5-Dibromo-4-hydroxybenzamide (R07780, EC 4.2.1.84). Catalysed by nitrile hydratase subunit alpha: nthA (EZH22_00915), nthA (EZH22_12145); nitrile hydratase subunit beta: nthB (EZH22_00910), nthB (EZH22_12140).
  2-Fluorobenzoate => 2-Fluorocyclohexadiene-cis,cis-1,2-diol-1-carboxylate. 2-Fluorobenzoate + NADH + H+ + Oxygen <=> 2-Fluorocyclohexadiene-cis,cis-1,2-diol-1-carboxylate + NAD+ (R08100, EC 1.14.12.10). Catalysed by benzoate/toluate 1,2-dioxygenase reductase component: EZH22_21180.
  2-Fluorobenzoate => 6-Fluorocyclohexadiene-cis,cis-1,2-diol-1-carboxylate. 2-Fluorobenzoate + NADH + H+ + Oxygen <=> 6-Fluorocyclohexadiene-cis,cis-1,2-diol-1-carboxylate + NAD+ (R08101, EC 1.14.12.10). Catalysed by benzoate/toluate 1,2-dioxygenase reductase component: EZH22_21180.
  3-Fluorocatechol => 2-Fluoro-cis,cis-muconate. 3-Fluorocatechol + Oxygen <=> 2-Fluoro-cis,cis-muconate (R08114, EC 1.13.11.1). Catalysed by catechol 1,2-dioxygenase: catA (EZH22_09295).
  5-Fluoromuconolactone => 2-Maleylacetate. 5-Fluoromuconolactone + H2O <=> 2-Maleylacetate + Hydrofluoric acid (R08120, EC 3.1.1.45). Catalysed by carboxymethylenebutenolidase: EZH22_25145.
  4-Fluorocatechol => 3-Fluoro-cis,cis-muconate. 4-Fluorocatechol + Oxygen <=> 3-Fluoro-cis,cis-muconate (R08115, EC 1.13.11.1). Catalysed by catechol 1,2-dioxygenase: catA.
  3-Fluoro-cis,cis-muconate <=> 4-Fluoromuconolactone (R08116, EC 5.5.1.1). Catalysed by muconate cycloisomerase: EZH22_01085, EZH22_09290.
  4-Fluoromuconolactone => 2-Maleylacetate. 4-Fluoromuconolactone + H2O <=> 2-Maleylacetate + Hydrofluoric acid (R08121, EC 3.1.1.45). Catalysed by carboxymethylenebutenolidase: EZH22_25145.
  3-Fluorobenzoate => 3-Fluorocyclohexadiene-cis,cis-1,2-diol-1-carboxylate. 3-Fluorobenzoate + NADH + Oxygen + H+ <=> 3-Fluorocyclohexadiene-cis,cis-1,2-diol-1-carboxylate + NAD+ (R08108, EC 1.14.12.10). Catalysed by benzoate/toluate 1,2-dioxygenase reductase component: EZH22_21180.
  3-Fluorocyclohexadiene-cis,cis-1,2-diol-1-carboxylate => 3-Fluorocatechol. 3-Fluorocyclohexadiene-cis,cis-1,2-diol-1-carboxylate + NAD+ <=> 3-Fluorocatechol + NADH + CO2 + H+ (R08111, EC 1.3.1.25). Catalysed by dihydroxycyclohexadiene carboxylate dehydrogenase: EZH22_09305.
  3-Fluorobenzoate => 5-Fluorocyclohexadiene-cis,cis-1,2-diol-1-carboxylate. 3-Fluorobenzoate + NADH + H+ + Oxygen <=> 5-Fluorocyclohexadiene-cis,cis-1,2-diol-1-carboxylate + NAD+ (R08109, EC 1.14.12.10). Catalysed by benzoate/toluate 1,2-dioxygenase reductase component: EZH22_21180.
  5-Fluorocyclohexadiene-cis,cis-1,2-diol-1-carboxylate => 4-Fluorocatechol. 5-Fluorocyclohexadiene-cis,cis-1,2-diol-1-carboxylate + NAD+ <=> 4-Fluorocatechol + NADH + CO2 + H+ (R08112, EC 1.3.1.25). Catalysed by dihydroxycyclohexadiene carboxylate dehydrogenase: EZH22_09305.
  4-Fluorobenzoate => 4-Fluorocyclohexadiene-cis,cis-1,2-diol-1-carboxylate. 4-Fluorobenzoate + NADH + H+ + Oxygen <=> 4-Fluorocyclohexadiene-cis,cis-1,2-diol-1-carboxylate + NAD+ (R08110, EC 1.14.12.10). Catalysed by benzoate/toluate 1,2-dioxygenase reductase component: EZH22_21180.
  4-Fluorocyclohexadiene-cis,cis-1,2-diol-1-carboxylate => 4-Fluorocatechol. 4-Fluorocyclohexadiene-cis,cis-1,2-diol-1-carboxylate + NAD+ <=> 4-Fluorocatechol + NADH + CO2 + H+ (R08113, EC 1.3.1.25). Catalysed by dihydroxycyclohexadiene carboxylate dehydrogenase: EZH22_09305.

Name of this pathway: Fluorobenzoate degradation - Xanthobacter dioxanivorans
KEGG pathway xdi00364
Class: Metabolism > Xenobiotics biodegradation and metabolism
